A KEGG organism pathway
Organism: Acinetobacter radioresistens (Prokaryotes > Bacteria > other Gammaproteobacteria > Acinetobacter)
Projected from a reference pathway through KEGG orthologs, so not all of it need apply to this organism.
Only part of this genome's gene assignments is listed here.

[Reactions]
  Long-chain acyl-CoA + Primary alcohol => Wax ester. Long-chain acyl-CoA + Long-chain alcohol <=> CoA + Wax ester (R13459, EC 2.3.1.75). Catalysed by wax synthase / diacylglycerol O-acyltransferase: DOM24_02990.

The pathway described above: Cutin, suberine and wax biosynthesis - Acinetobacter radioresistens
KEGG pathway arj00073
Class: Metabolism > Lipid metabolism
